Organism: Homo sapiens

Predicted complexes listed under this subunit:
EMC8, MPC2, [this subunit], EMC1, EMC3 [Compleat, NetworkBlast]
EMC8, [this subunit], EMC4, EMC10, NADSYN1, EMC6, EMC7, EMC3, EMC9 [hu.MAP3]
EMC8, [this subunit], EMC4, EMC10, MMGT1, EMC1, EMC6, EMC7, EMC3, EMC9 [hu.MAP2]
EMC8, [this subunit], EMC4, EMC10, NADSYN1, EMC1, EMC6, EMC7, EMC3, EMC9 [hu.MAP3]
EMC8, TRDN, [this subunit], MPV17L2, EMC4, EMC10, EMC6, ANKH, EMC7, EMC3, EMC9 [hu.MAP3]

Subunit: EMC2